Proline degradation in Komagataeibacter xylinus E25

Genome GCF_000550765.1 (Alphaproteobacteria); 2 of 2 orthologous groups present.

- AdhE, Succinate-semialdehyde dehydrogenase (COG1012; EC 1.2.1.16): H845_RS05015 (WP_051459888.1, 493 aa), H845_RS05610 (WP_244150955.1, 484 aa), H845_RS05875 (WP_025438177.1, 489 aa), H845_RS06050 (WP_025438208.1, 503 aa), H845_RS06480 (WP_025438290.1, 463 aa), H845_RS09720 (WP_025438885.1, 469 aa), H845_RS11305 (WP_025439154.1, 463 aa), H845_RS16595 (WP_025440025.1, 456 aa), H845_RS19850 (WP_244150831.1, 30 aa)
- PutA, Proline dehydrogenase (COG0506; EC 1.5.5.2): H845_RS07755 (WP_025438522.1, 1211 aa)
